EMBL GEMs Micromonospora chersina DSM 44151: Exchange and demand reactions
Organism: Micromonospora chersina DSM 44151
172 reactions.

Boundary reactions, extracellular space, both ways: D-Glucose; H2O; 2',3'-Cyclic AMP; 2',3'-Cyclic CMP; 2',3'-Cyclic GMP; 2',3'-Cyclic UMP; H+; 2-Phosphoglycolate; L-Leucine; 3'-AMP; 3'-cmp; 3'-GMP; 3'-UMP; 4-Hydroxybenzaldehyde; L-Alanine; Chloride; Dextrin; Starch; L-Arabinose; Alpha-L-Arabinan (3 subunits); L Arabinitol; Acetaldehyde; Choline; Phosphate; Acetyl-cystine-bimane; Adenosine; Inosine; Ammonium; Agmatine; L-Malate; D-Alanyl-D-alanine; D-Alanine; L-Glutamine; L-Threonine; L-Arginine; AMP; Cys-Gly; Maltose; Amylose (n=300 repeat units, alpha-1,4-glc); N-Acetyl-D-glucosamine(anhydrous)N-Acetylmuramic acid; D Arabinose; Fe3+; L-Lysine; Ornithine; L-Aspartate; Arsenite; Arsenate; Potassium; L-Proline; Cellobiose; Methanol; Bimane; Butanesulfonate; Butyrate (n-C4:0); Benzaldehyde; Benzoate; Calcium; Cellulose (n=4 repeating units); Choline sulfate; Citrate; Magnesium; Mn2+; Co2+; Zinc; Succinate; Oxalate; CMP; CO2; Cu2+; Cu+; O2; L-Glutamate; Cytidine; Deoxyadenosine; DAMP; Decanoate (n-C10:0); DCMP; Deoxycytidine; 2-Dehydro-3-deoxy-D-gluconate; DGMP; Deoxyguanosine; D-Lactate; DTMP; Celluose (n=500 repeating units, beta-1,4 glc); Ethanolamine; Fe2+; Enterochelin; Fumarate; D-Galactose; D-Galactonate; Reduced glutathione; D Gluconate; D-Glucarate; D-Glucuronate; Beta-1,3/1,4-glucan (Barley, n=1500, Glc beta1->3,4 Glc); Beta-1,3/1,4-glucan (Barley, n=6, Glc beta1->3,4 Glc); Beta-1,3/1,4-glucan (Barley, n=4, Glc beta1->3,4 Glc); Glycerol 3-phosphate; Glycine betaine; Glycolate; Glycogen (n=1500 repeat units) (glc alpha 1,4/6 glc); GMP; Guanosine; Guanine; Hydrogen sulfide; 3-hydroxycinnamic acid; Protoheme; Hexanesulfonate; L-Histidine; 4-Hydroxyphenylacetate; 3-(3-hydroxy-phenyl)propionate; Hypoxanthine; Taurine; Indole 3 acetaldehyde; L-Isoleucine; IMP; Myo-Inositol; Alpha L Arabinan; Lactose; L-Lactate; Laminaribiose; Laminarin (n=30 repeat units, beta -1,3 glc); Maltoheptaose; Mannotetraose; Two linked disacharide pentapeptide murein units (uncrosslinked, middle of chain); Two disacharide linked murein units, pentapeptide crosslinked tetrapeptide (A2pm->D-ala) (middle of chain); Two disacharide linked murein units, pentapeptide corsslinked tripeptide (A2pm->A2pm) (middle of chain); Three linked disacharide pentapeptide murein units (uncrosslinked, middle of chain); Three disacharide linked murein units (pentapeptide crosslinked tetrapeptide (A2pm->D-ala) tetrapeptide corsslinked tetrapeptide (A2pm->D-ala)) (middle of chain); Undecaprenyl-diphospho-N-acetylmuramoyl-(N-acetylglucosamine)-L-ala-D-glu-meso-2,6-diaminopimeloyl-D-ala-D-ala; Undecaprenyl diphosphate; Methanesulfonate; NMN; Nitrite; UMP; Nitric oxide; Undecaprenyl diphosphate galactose-rhamnose-mannose-abequose-acetyl; Octanoate (n-C8:0); Phenylacetic acid; Phthiocerol dimycocerosate A (Mtb); (R)-Pantothenate; Propionate (n-C3:0); L-Prolinylglycine; Putrescine; P-methyltoluene; Pyridoxine; Sulfate; Urate; L-Valine; Raffinose.

Boundary reactions, extracellular space, both ways: Ribitol; Spermidine; D-Ribose; Salmochelin-S4; D-Sorbitol; Sulfur; Sucrose; D-tartrate; Trehalose; Trithionate; Uracil; Xanthosine 5'-phosphate; Xanthosine; Xylan (12 backbone units, 3 glcur side chain); Xylan (4 backbone units, 1 glcur side chain); Xylan (8 backbone units, 2 glcur side chain); Xylotriose; D-Xylose; Xylobiose.

Boundary reactions, cytosol, leaves the system: 2-Octaprenyl-6-hydroxyphenol; 4-Hydroxy-benzyl alcohol; Siroheme.